D-tagatose 6-phosphate degradation in Pelosinus propionicus DSM 13327

Class: Carbohydrate metabolism. Proteins placed by automatic annotation (unreviewed entries).

Sub-pathway: D-glyceraldehyde 3-phosphate and glycerone phosphate from D-tagatose 6-phosphate
Step 1 of 2: tagatose-6-phosphate kinase (EC 2.7.1.144). Genes: SAMN04490355_101199 (A0A1I4JAM0), SAMN04490355_103519 (A0A1I4MM47)
  D-tagatofuranose 6-phosphate + ATP = D-tagatofuranose 1,6-bisphosphate + ADP + H(+) [RHEA:12420]
